# Secondary metabolism > phenolics > flavonoid biosynthesis > anthocyanidins > leucoanthocyanidin reductase

Organism: Hordeum vulgare
Source: MapMan bin assignment (PLAZA 5.0)

Genes assigned to this bin (1):
- Horvu_MOREX_4H01G344400

Identifier: 9.2.2.10.4
Parent bin: Secondary metabolism > phenolics > flavonoid biosynthesis > anthocyanidins
